One subsystem of EMBL GEMs Meiothermus timidus DSM 17022, a genome-scale metabolic model of Meiothermus timidus DSM 17022: 39 reactions and 21 genes.
The model file names no subsystems; reactions are grouped by the subsystem or pathway that their identifiers have in BiGG, VMH, KEGG or MetaCyc, so a group may be only a fragment of its pathway.

1. Calcium (Ca+2) transport out via proton antiport (periplasm)
   Calcium [cytosol] + H+ [periplasm] => H+ [cytosol] + Calcium [periplasm]
   Genes: WP_040779322.1

2. Chloride transport out via proton antiport (2:1) (periplasm)
   H+ [cytosol] + 2 Chloride [periplasm] => 2 Chloride [cytosol] + H+ [periplasm]
   Genes: WP_018465882.1

3. Cuprous Oxidase (Cu+1), EC 1.16.3
   4 Cu+ + 4 H+ + O2 => 4 Cu2+ + 2 H2O  (periplasm)
   Genes: WP_018467608.1

4. Copper transport in via permease (no H+)
   Cu2+ [periplasm] => Cu2+ [cytosol]
   Genes: WP_026234542.1

5. Copper (Cu+2) ABC transporter (periplasm), EC 3.6.3.4
   ATP [cytosol] + Cu2+ [cytosol] + H2O [cytosol] => ADP [cytosol] + H+ [cytosol] + Phosphate [cytosol] + Cu2+ [periplasm]
   Genes: WP_018466205.1 or WP_084785005.1

6. Fe-enterobactin transport via ABC system (periplasm), EC 3.6.3.34
   ATP [cytosol] + H2O [cytosol] + Fe-enterobactin [periplasm] => ADP [cytosol] + Fe-enterobactin [cytosol] + H+ [cytosol] + Phosphate [cytosol]

7. Fe-enterobactin reduction (Fe(III)-unloading)
   FADH2 + 2 Fe-enterobactin => 2 Enterochelin + FAD + 2 Fe2+ + 2 H+  (cytosol)

8. Iron (Fe+2) transport out via proton antiport (periplasm)
   Fe2+ [cytosol] + H+ [periplasm] => H+ [cytosol] + Fe2+ [periplasm]
   Genes: WP_018465866.1

9. Iron (II) transport via ABC system (periplasm)
   ATP [cytosol] + H2O [cytosol] + Fe2+ [periplasm] => ADP [cytosol] + Fe2+ [cytosol] + H+ [cytosol] + Phosphate [cytosol]
   Genes: WP_018465568.1 or WP_018466349.1

10. Iron (II) transport in via proton symport (periplasm)
   Fe2+ [periplasm] + H+ [periplasm] => Fe2+ [cytosol] + H+ [cytosol]
   Genes: WP_018465948.1

11. Iron (+2) transport in via permease (no H+)
   Fe2+ [periplasm] => Fe2+ [cytosol]
   Genes: WP_026234542.1

12. Ferroxidase, EC 1.16.3.1
   4 Fe2+ + 4 H+ + O2 => 4 Fe3+ + 2 H2O  (periplasm)
   Genes: WP_018467608.1

13. Enterochelin transport (secretion periplasm)
   Enterochelin [periplasm] + H+ [periplasm] => H+ [cytosol] + Enterochelin [extracellular space]

14. Hydrogen sulfide oxidation
   Hydrogen sulfide + 2 O2 => 2 H+ + Sulfate  (cytosol)

15. Mercury (Hg+2) ABC transporter (periplasm)
   ATP [cytosol] + H2O [cytosol] + Hg2+ [cytosol] => ADP [cytosol] + H+ [cytosol] + Phosphate [cytosol] + Hg2+ [periplasm]
   Genes: WP_018466205.1

16. Mercury (Hg+2) transport out via proton antiport (periplasm)
   Hg2+ [cytosol] + H+ [periplasm] => H+ [cytosol] + Hg2+ [periplasm]
   Genes: WP_018465866.1

17. Magnesium (Mg+2) ABC transporter (ubtake, periplasm), EC 3.6.3.2
   ATP [cytosol] + H2O [cytosol] + Magnesium [periplasm] => ADP [cytosol] + H+ [cytosol] + Magnesium [cytosol] + Phosphate [cytosol]
   Genes: WP_018465938.1

18. Sodium proton antiporter (H:NA is 2) (periplasm)
   Sodium [cytosol] + 2 H+ [periplasm] => 2 H+ [cytosol] + Sodium [periplasm]
   Genes: WP_018465599.1

19. Sodium transport out via proton antiport (cytoplasm to periplasm)
   Sodium [cytosol] + H+ [periplasm] => H+ [cytosol] + Sodium [periplasm]
   Genes: WP_018467552.1

20. Ammonia reversible transport (periplasm)
   Ammonium [periplasm] <=> Ammonium [cytosol]
   Genes: WP_018464985.1 (can also be spontaneous)

21. Nitrate transport in via nitrite antiport (periplasm)
   Nitrite [cytosol] + Nitrate [periplasm] => Nitrate [cytosol] + Nitrite [periplasm]
   Genes: WP_018467782.1

22. O2 transport via diffusion (periplasm)
   O2 [periplasm] <=> O2 [cytosol]
   Genes: none (spontaneous)

23. Phosphate transport via ABC system (uptake, periplasm), EC 3.6.3.27
   ATP [cytosol] + H2O [cytosol] + Phosphate [periplasm] => ADP [cytosol] + H+ [cytosol] + 2 Phosphate [cytosol]
   Genes: WP_018466520.1 and WP_018466521.1 and WP_018466522.1 and WP_040779610.1

24. Cadmium (Cd+2) ABC transporter (periplasm), EC 3.6.3.46
   ATP [cytosol] + Cadmium [cytosol] + H2O [cytosol] => ADP [cytosol] + H+ [cytosol] + Phosphate [cytosol] + Cadmium [periplasm]
   Genes: WP_018466205.1

25. Cadmium (+2) transport in via permease (no H+)
   Cadmium [periplasm] => Cadmium [cytosol]
   Genes: WP_026234542.1

26. Cadmium (Cd+2) transport out via proton antiport (periplasm)
   Cadmium [cytosol] + H+ [periplasm] => H+ [cytosol] + Cadmium [periplasm]
   Genes: WP_018465866.1

27. Cobalt (Co+2) ABC transporter (periplasm)
   ATP [cytosol] + Co2+ [cytosol] + H2O [cytosol] => ADP [cytosol] + H+ [cytosol] + Phosphate [cytosol] + Co2+ [periplasm]
   Genes: WP_018466205.1

28. Cobalt transport in via permease (no H+)
   Co2+ [periplasm] => Co2+ [cytosol]
   Genes: WP_026234542.1

29. Cobalt (Co+2) transport out via proton antiport (periplasm)
   Co2+ [cytosol] + H+ [periplasm] => H+ [cytosol] + Co2+ [periplasm]
   Genes: WP_018465866.1

30. Potassium transport in via proton symport (periplasm)
   H+ [periplasm] + Potassium [periplasm] => H+ [cytosol] + Potassium [cytosol]
   Genes: WP_018465626.1

31. Potassium transport out via proton antiport (periplasm)
   Potassium [cytosol] + H+ [periplasm] => H+ [cytosol] + Potassium [periplasm]
   Genes: WP_018465563.1

32. Manganese (Mn+2) transport out via proton antiport (periplasm)
   Mn2+ [cytosol] + H+ [periplasm] => H+ [cytosol] + Mn2+ [periplasm]
   Genes: WP_018465866.1

33. Manganese transport in via permease (no H+)
   Mn2+ [periplasm] => Mn2+ [cytosol]
   Genes: WP_026234542.1

34. Nickle (Ni+2) ABC transporter (periplasm), EC 3.6.3.24
   ATP [cytosol] + H2O [cytosol] + Nickel [cytosol] => ADP [cytosol] + H+ [cytosol] + Phosphate [cytosol] + Nickel [periplasm]
   Genes: WP_018466205.1

35. Nickel (+2) transport in via permease (no H+)
   Nickel [periplasm] => Nickel [cytosol]

36. Nickle (Ni+2) transport out via proton antiport (periplasm)
   Nickel [cytosol] + H+ [periplasm] => H+ [cytosol] + Nickel [periplasm]
   Genes: WP_018465866.1

37. Zinc (Zn+2) ABC transporter, efflux (periplasm), EC 3.6.3.5
   ATP [cytosol] + H2O [cytosol] + Zinc [cytosol] => ADP [cytosol] + H+ [cytosol] + Phosphate [cytosol] + Zinc [periplasm]
   Genes: WP_018466205.1

38. Zinc transport in via permease (no H+)
   Zinc [periplasm] => Zinc [cytosol]
   Genes: WP_026234542.1

39. Zinc (Zn+2) transport out via proton antiport (periplasm)
   Zinc [cytosol] + H+ [periplasm] => H+ [cytosol] + Zinc [periplasm]
   Genes: WP_018465866.1

Subsystem: Inorganic Ion Transport and Metabolism